# Tcp11l2
Organism: Mus musculus (translated from human by orthology)
Evidence: text mining, prediction, high-throughput screens or automatic expansion of pathway diagrams; not curated as such by hand
Identifier: Q8K1H7
Protein name: T-complex protein 11-like protein 2

Text-mined or predicted regulation:
Transcription factors without a cited paper, each regulates transcription of Tcp11l2: Cebpa, Ctcf, Ets1, Foxa1, Foxp1, Prdm14, Stat1 [PAZAR, DoRothEA confidence D]; Ep300 [ENCODE-proximal]; Foxj2, Foxk1, Klf1 [ReMap, DoRothEA confidence D]